Adenosylcobalamin biosynthesis in Litorivicinus lipolyticus

Class: Cofactor biosynthesis. Proteins placed by automatic annotation (unreviewed entries).

Sub-pathway: adenosylcobalamin from cob(II)yrinate a,c-diamide
Step 2 of 7: corrinoid adenosyltransferase (EC 2.5.1.17). Genes: GH975_02835 (A0A5Q2Q605)
  2 cob(II)yrinate a,c diamide + reduced [electron-transfer flavoprotein] + 2 ATP = 2 adenosylcob(III)yrinate a,c-diamide + 2 triphosphate + oxidized [electron-transfer flavoprotein] + 3 H(+) [RHEA:11528]
  2 cob(II)alamin + reduced [electron-transfer flavoprotein] + 2 ATP = 2 adenosylcob(III)alamin + 2 triphosphate + oxidized [electron-transfer flavoprotein] + 3 H(+) [RHEA:28671]
